5-phospho-alpha-D-ribose 1-diphosphate biosynthesis in Roseivivax halodurans JCM 10272

Class: Metabolic intermediate biosynthesis. Proteins placed by automatic annotation (unreviewed entries).

Sub-pathway: 5-phospho-alpha-D-ribose 1-diphosphate from D-ribose 5-phosphate (route I)
Step 1 of 1: ribose-phosphate diphosphokinase (EC 2.7.6.1). Genes: prs (OCH239_21095, X7EI65)
  D-ribose 5-phosphate + ATP = 5-phospho-alpha-D-ribose 1-diphosphate + AMP + H(+) [RHEA:15609]

Sub-pathway: 5-phospho-alpha-D-ribose 1-diphosphate from D-ribose 5-phosphate (route II)
Step 3 of 3: ribose 1,5-bisphosphate phosphokinase (EC 2.7.4.23). Genes: phnN (OCH239_07680, X7ELL1)
  alpha-D-ribose 1,5-bisphosphate + ATP = 5-phospho-alpha-D-ribose 1-diphosphate + ADP [RHEA:20109]

Not placed at a step:
Member: phosphopentomutase (EC 5.4.2.7). Genes: deoB (OCH239_02430, X7EEV7)
  2-deoxy-alpha-D-ribose 1-phosphate = 2-deoxy-D-ribose 5-phosphate [RHEA:27658]
  alpha-D-ribose 1-phosphate = D-ribose 5-phosphate [RHEA:18793]
